Organism: Lactococcus termiticola. Proteins placed by automatic annotation (unreviewed entries).

Sub-pathway: carbamoyl phosphate from bicarbonate
Step 1 of 1: carbamoyl-phosphate synthase (glutamine-hydrolyzing) (EC 6.3.5.5). Genes: carA (NtB2_00491, A0A2R5HIZ6)
  hydrogencarbonate + L-glutamine + 2 ATP + H2O = carbamoyl phosphate + L-glutamate + 2 ADP + phosphate + 2 H(+) [RHEA:18633]
  L-glutamine + H2O = L-glutamate + NH4(+) [RHEA:15889]
Step 1 of 1: carbamoyl-phosphate synthase (glutamine-hydrolyzing) (EC 6.3.5.5); carbamoyl-phosphate synthase (ammonia) (EC 6.3.4.16). Genes: carB (NtB2_01293, A0A2R5HI45)
  hydrogencarbonate + L-glutamine + 2 ATP + H2O = carbamoyl phosphate + L-glutamate + 2 ADP + phosphate + 2 H(+) [RHEA:18633]
  hydrogencarbonate + NH4(+) + 2 ATP = carbamoyl phosphate + 2 ADP + phosphate + 2 H(+) [RHEA:18029]

Sub-pathway: L-arginine from L-ornithine and carbamoyl phosphate
Step 2 of 3: argininosuccinate synthase (EC 6.3.4.5). Genes: argG (NtB2_00944, A0A2R5HFI0)
  L-citrulline + L-aspartate + ATP = 2-(N(omega)-L-arginino)succinate + AMP + diphosphate + H(+) [RHEA:10932]
Step 3 of 3: argininosuccinate lyase (EC 4.3.2.1). Genes: argH (NtB2_00945, A0A2R5HJM0)
  2-(N(omega)-L-arginino)succinate = fumarate + L-arginine [RHEA:24020]

Not placed at a step:
Other members. Genes: ahrC (NtB2_00316, A0A2R5HFU8), argR (NtB2_01688, A0A2R5HL56)

Pathway: L-arginine biosynthesis (amino-acid biosynthesis) in Lactococcus termiticola.
